# Cobalamin transport and metabolism - Xylophilus rhododendri
KEGG pathway xyk04980
Organism: Xylophilus rhododendri (Prokaryotes > Bacteria > Betaproteobacteria > Xylophilus)
Derived from the reference map by orthology, which does not show that the pathway is active here.
Class: Organismal Systems > Digestive system

## Interactions and regulation (reference wiring, genes placed by orthology)
Key: -> activation, -| inhibition, => induced expression, =| repressed expression, --- binding, -+- dissociation, ..> indirect effect, -/- lost interaction, ... state change.
Cobamide coenzyme -> scpA

## Genes
scpA (GT347_24940): methylmalonyl-CoA mutase [K01847; EC 5.4.99.2]
GT347_12640: 5-methyltetrahydrofolate--homocysteine methyltransferase [K00548; EC 2.1.1.13]
metH (GT347_12775): methionine synthase [K00548; EC 2.1.1.13]
